Solute transport > primary active transport > VHP PPase family
Vaccinium macrocarpon, MapMan bin assignment (PLAZA 5.0)

Identifier: 24.1.4
Parent bin: Solute transport > primary active transport
Child terms with annotated genes: Solute transport > primary active transport > VHP PPase family > proton-translocating pyrophosphatase (VHP1) (5); Solute transport > primary active transport > VHP PPase family > proton-translocating pyrophosphatase (VHP2) (1)

Solute transport > primary active transport > VHP PPase family > proton-translocating pyrophosphatase (VHP1) (5):
- vmacro06164
- vmacro19017
- vmacro19738
- vmacro19793
- vmacro22985

Solute transport > primary active transport > VHP PPase family > proton-translocating pyrophosphatase (VHP2) (1):
- vmacro18736
